# Propanoate metabolism - Cupriavidus gilardii
KEGG pathway cgd00640
Organism: Cupriavidus gilardii (Prokaryotes > Bacteria > Betaproteobacteria > Cupriavidus)
The steps and any description are KEGG's general ones. This genome's genes are matched to them by orthology.
Class: Metabolism > Carbohydrate metabolism

[Reactions]
- Propanoyl-CoA <=> Propenoyl-CoA. Electron-transferring flavoprotein + Propanoyl-CoA <=> Reduced electron-transferring flavoprotein + Propenoyl-CoA (R04432, EC 1.3.8.1). Catalysed by butyryl-CoA dehydrogenase: CR3_0081.
- Propenoyl-CoA <=> 3-Hydroxypropionyl-CoA. 3-Hydroxypropionyl-CoA <=> Propenoyl-CoA + H2O (R03045, EC 4.2.1.17). Catalysed by enoyl-CoA hydratase: echA (CR3_2437).
- 3-Oxopropanoate => Acetyl-CoA. 3-Oxopropanoate + CoA + NAD+ <=> Acetyl-CoA + CO2 + NADH + H+ (R00705, EC 1.2.1.18, 1.2.1.27). Catalysed by malonate-semialdehyde dehydrogenase (acetylating) / methylmalonate-semialdehyde dehydrogenase: mmsA (CR3_3344), mmsA (CR3_3502).
- 3-Oxopropanoate => Acetyl-CoA. 3-Oxopropanoate + CoA + NADP+ <=> Acetyl-CoA + CO2 + NADPH + H+ (R00706, EC 1.2.1.18). Catalysed by malonate-semialdehyde dehydrogenase (acetylating) / methylmalonate-semialdehyde dehydrogenase: mmsA.
- Propanoyl-CoA => (S)-Methylmalonyl-CoA. ATP + Propanoyl-CoA + HCO3- <=> ADP + Orthophosphate + (S)-Methylmalonyl-CoA (R01859, EC 6.4.1.3). Catalysed by acetyl-CoA/propionyl-CoA/long-chain acyl-CoA carboxylase, biotin carboxylase, biotin carboxyl carrier protein: bccA (CR3_3800).
- Oxaloacetate + Propanoyl-CoA <=> 2-Methylcitrate. 2-Methylcitrate + CoA <=> Propanoyl-CoA + Oxaloacetate + H2O (R00931, EC 2.3.3.5). Catalysed by 2-methylcitrate synthase: prpC (CR3_1237).
- 2-Methylcitrate => (Z)-But-2-ene-1,2,3-tricarboxylate. 2-Methylcitrate <=> (Z)-But-2-ene-1,2,3-tricarboxylate + H2O (R04424, EC 4.2.1.79). Catalysed by 2-methylcitrate dehydratase: prpD (CR3_1911).
- 2-Methylcitrate => 2-Methyl-trans-aconitate. 2-Methylcitrate <=> 2-Methyl-trans-aconitate + H2O (R11263, EC 4.2.1.117). Catalysed by 2-methylcitrate dehydratase (2-methyl-trans-aconitate forming): acnA (CR3_1236).
- 2-Methyl-trans-aconitate <=> (Z)-But-2-ene-1,2,3-tricarboxylate (R11264, EC 5.3.3.-). Catalysed by 2-methylaconitate isomerase: CR3_1235.
- Propanoyl-CoA <=> Propionyladenylate. Propionyladenylate + CoA <=> AMP + Propanoyl-CoA (R00926, EC 6.2.1.1, 6.2.1.17). Catalysed by acetyl-CoA synthetase: acs (CR3_0973), acs (CR3_1824); propionyl-CoA synthetase: CR3_1774.
- Propionyladenylate <=> Propanoate. ATP + Propanoate <=> Diphosphate + Propionyladenylate (R01354, EC 6.2.1.1, 6.2.1.17). Catalysed by acetyl-CoA synthetase: acs; propionyl-CoA synthetase: CR3_1774.
- Propanoate <=> Propanoyl-CoA. ATP + Propanoate + CoA <=> ADP + Orthophosphate + Propanoyl-CoA (R00920, EC 6.2.1.13). Catalysed by acetate---CoA ligase (ADP-forming): CR3_4258, CR3_1201, CR3_4493, CR3_0151, bioW (CR3_3015).
- Propanoyl phosphate <=> Propanoyl-CoA. Propanoyl-CoA + Orthophosphate <=> Propanoyl phosphate + CoA (R00921, EC 2.3.1.8). Catalysed by phosphate acetyltransferase: CR3_4155.
- Enzyme N6-(dihydrolipoyl)lysine => Enzyme N6-(lipoyl)lysine. Enzyme N6-(dihydrolipoyl)lysine + NAD+ <=> Enzyme N6-(lipoyl)lysine + NADH + H+ (R07618, EC 1.8.1.4). Catalysed by dihydrolipoyl dehydrogenase: CR3_1608, CR3_1653, CR3_4367.
- Propanoate <=> Propanoyl-CoA. Acetyl-CoA + Propanoate <=> Acetate + Propanoyl-CoA (R00928, EC 2.8.3.1). Catalysed by propionate CoA-transferase: pct (CR3_1948).
- Propenoyl-CoA => Propanoyl-CoA. Propanoyl-CoA + NADP+ <=> Propenoyl-CoA + NADPH + H+ (R00919, EC 1.3.1.-). Catalysed by acrylyl-CoA reductase (NADPH): CR3_2458.
- 3-Oxopropanoate <=> beta-Alanine. L-Alanine + 3-Oxopropanoate <=> Pyruvate + beta-Alanine (R00907, EC 2.6.1.18). Catalysed by beta-alanine--pyruvate transaminase: CR3_0211.
- beta-Alanine <=> 3-Oxopropanoate. beta-Alanine + 2-Oxoglutarate <=> 3-Oxopropanoate + L-Glutamate (R00908, EC 2.6.1.19). Catalysed by 4-aminobutyrate aminotransferase: puuE (CR3_3229).
- Acetyl-CoA => Malonyl-CoA. ATP + Acetyl-CoA + HCO3- <=> ADP + Orthophosphate + Malonyl-CoA (R00742, EC 6.4.1.2). Catalysed by acetyl-CoA carboxylase, biotin carboxylase subunit: accC (CR3_0152); acetyl-CoA carboxylase carboxyl transferase subunit alpha: accA (CR3_1004); acetyl-CoA carboxylase carboxyl transferase subunit beta: accD (CR3_1891); acetyl-CoA carboxylase biotin carboxyl carrier protein: accB (CR3_0153), accB (CR3_2355); acetyl-CoA/propionyl-CoA/long-chain acyl-CoA carboxylase, biotin carboxylase, biotin carboxyl carrier protein: bccA.
- Malonyl-CoA => Acetyl-CoA. Malonyl-CoA <=> Acetyl-CoA + CO2 (R00233, EC 4.1.1.9). Catalysed by malonyl-CoA decarboxylase: CR3_0431.
- (S)-Methylmalonate semialdehyde => Propanoyl-CoA. (S)-Methylmalonate semialdehyde + CoA + NAD+ <=> Propanoyl-CoA + CO2 + NADH + H+ (R00935, EC 1.2.1.27). Catalysed by malonate-semialdehyde dehydrogenase (acetylating) / methylmalonate-semialdehyde dehydrogenase: mmsA.
- Succinate <=> Succinyl-CoA. ATP + Succinate + CoA <=> ADP + Orthophosphate + Succinyl-CoA (R00405, EC 6.2.1.5). Catalysed by succinyl-CoA synthetase alpha subunit: sucD (CR3_4125), sucD (CR3_2127); succinyl-CoA synthetase beta subunit: sucC (CR3_4124), sucC (CR3_2128).
- 2-Hydroxybutanoic acid <=> 2-Oxobutanoate. 2-Hydroxybutanoic acid + NAD+ <=> 2-Oxobutanoate + NADH + H+ (R01000, EC 1.1.1.27). Catalysed by L-lactate dehydrogenase: ldh (CR3_4002).
- Glycerone phosphate => Methylglyoxal. Glycerone phosphate <=> Methylglyoxal + Orthophosphate (R01016, EC 4.2.3.3). Catalysed by methylglyoxal synthase: mgsA (CR3_0751).
- (S)-Lactate <=> Lactoyl-CoA. Lactoyl-CoA + Propanoate <=> (S)-Lactate + Propanoyl-CoA (R01449, EC 2.8.3.1). Catalysed by propionate CoA-transferase: pct.

[Modules complete in this genome]
- Methylcitrate cycle (M00982)
